Organism: Spirodela polyrhiza
Source: MapMan bin assignment (MapMan store resource 545)

C-24 methyltransferase (2):
spipo2g0072400, spipo1g0071500

Obtusifoliol 14-alpha demethylase (1):
spipo9g0055700

Delta14 reductase (1):
spipo13g0001100

Delta8-delta7 isomerase (1):
spipo7g0066900

C-5 desaturase (2):
spipo19g0033300, spipo19g0033000

Delta7 reductase (1):
spipo12g0061000

Delta24 reductase (1):
spipo1g0047300

Cyclopropylsterol isomerase (1):
spipo7g0051500

C-22 desaturase (1):
spipo8g0071000

MapMan bin: Lipid metabolism > phytosterol metabolism > plant sterol pathway
Identifier: 5.5.1
Parent bin: Lipid metabolism > phytosterol metabolism
Child terms with annotated genes: Lipid metabolism > phytosterol metabolism > plant sterol pathway > sterol C-24 methyltransferase (2); Lipid metabolism > phytosterol metabolism > plant sterol pathway > obtusifoliol 14-alpha demethylase (1); Lipid metabolism > phytosterol metabolism > plant sterol pathway > sterol delta14 reductase (1); Lipid metabolism > phytosterol metabolism > plant sterol pathway > sterol delta8-delta7 isomerase (1); Lipid metabolism > phytosterol metabolism > plant sterol pathway > delta7-sterol C-5 desaturase (2); Lipid metabolism > phytosterol metabolism > plant sterol pathway > sterol delta7 reductase (1); Lipid metabolism > phytosterol metabolism > plant sterol pathway > sterol delta24 reductase (1); Lipid metabolism > phytosterol metabolism > plant sterol pathway > cyclopropylsterol isomerase (CPI) (1); Lipid metabolism > phytosterol metabolism > plant sterol pathway > sterol C-22 desaturase (1)
